# Phenylalanine, tyrosine and tryptophan biosynthesis - Janthinobacterium svalbardensis
KEGG pathway jsv00400
Organism: Janthinobacterium svalbardensis (Prokaryotes > Bacteria > Betaproteobacteria > Janthinobacterium)
The steps and any description are KEGG's general ones. This genome's genes are matched to them by orthology.
Class: Metabolism > Amino acid metabolism

## Tryptophan biosynthesis, chorismate => tryptophan (module M00023, complete in this genome)
1) Chorismate => Anthranilate. Chorismate + Ammonia <=> Anthranilate + Pyruvate + H2O (R00985, EC 4.1.3.27). Catalysed by anthranilate synthase component I: CNX70_04480; anthranilate synthase component II: CNX70_04475. Alternatively: Chorismate + L-Glutamine <=> Anthranilate + Pyruvate + L-Glutamate (R00986, EC 4.1.3.27). Catalysed by anthranilate synthase component I: CNX70_04480; anthranilate synthase component II: CNX70_04475.
2) Anthranilate <=> N-(5-Phospho-D-ribosyl)anthranilate. N-(5-Phospho-D-ribosyl)anthranilate + Diphosphate <=> Anthranilate + 5-Phospho-alpha-D-ribose 1-diphosphate (R01073, EC 2.4.2.18). Catalysed by anthranilate phosphoribosyltransferase: trpD (CNX70_04470).
3) N-(5-Phospho-D-ribosyl)anthranilate <=> 1-(2-Carboxyphenylamino)-1-deoxy-D-ribulose 5-phosphate (R03509, EC 5.3.1.24). Catalysed by phosphoribosylanthranilate isomerase: CNX70_11655, CNX70_22355.
4) 1-(2-Carboxyphenylamino)-1-deoxy-D-ribulose 5-phosphate <=> Indoleglycerol phosphate. 1-(2-Carboxyphenylamino)-1-deoxy-D-ribulose 5-phosphate <=> Indoleglycerol phosphate + CO2 + H2O (R03508, EC 4.1.1.48). Catalysed by indole-3-glycerol phosphate synthase: CNX70_04465.
5) Indoleglycerol phosphate <=> L-Tryptophan. L-Serine + Indoleglycerol phosphate <=> L-Tryptophan + D-Glyceraldehyde 3-phosphate + H2O (R02722, EC 4.2.1.20). Catalysed by tryptophan synthase alpha chain: CNX70_22345; tryptophan synthase beta chain: trpB (CNX70_22350).

## Phenylalanine biosynthesis, chorismate => phenylpyruvate => phenylalanine (module M00024, complete in this genome)
1) Chorismate <=> Prephenate (R01715, EC 5.4.99.5). Catalysed by chorismate mutase / prephenate dehydratase: CNX70_08155.
2) Prephenate => Phenylpyruvate. Prephenate <=> Phenylpyruvate + H2O + CO2 (R01373, EC 4.2.1.51). Catalysed by chorismate mutase / prephenate dehydratase: CNX70_08155.
3) Phenylpyruvate <=> L-Phenylalanine. L-Phenylalanine + 2-Oxoglutarate <=> Phenylpyruvate + L-Glutamate (R00694, EC 2.6.1.57, 2.6.1.9). Catalysed by histidinol-phosphate aminotransferase: CNX70_00590, CNX70_08160, CNX70_10640; aromatic-amino-acid transaminase: CNX70_21290.

## Tyrosine biosynthesis, chorismate => HPP => tyrosine (module M00025, complete in this genome)
1) Chorismate <=> Prephenate. Reaction R01715 (CNX70_08155), as in step 1 of module M00024.
2) Prephenate <=> 3-(4-Hydroxyphenyl)pyruvate. Prephenate + NAD+ <=> 3-(4-Hydroxyphenyl)pyruvate + CO2 + NADH + H+ (R01728, EC 1.3.1.12). Catalysed by prephenate dehydrogenase: CNX70_08165.
3) 3-(4-Hydroxyphenyl)pyruvate <=> L-Tyrosine. L-Tyrosine + 2-Oxoglutarate <=> 3-(4-Hydroxyphenyl)pyruvate + L-Glutamate (R00734, EC 2.6.1.57, 2.6.1.9). Catalysed by histidinol-phosphate aminotransferase: CNX70_00590, CNX70_08160, CNX70_10640; aromatic-amino-acid transaminase: CNX70_21290.

## Shikimate pathway, phosphoenolpyruvate + erythrose-4P => chorismate (module M00022, partly present)
1) Phosphoenolpyruvate + D-Erythrose 4-phosphate => 2-Dehydro-3-deoxy-D-arabino-heptonate 7-phosphate. Phosphoenolpyruvate + D-Erythrose 4-phosphate + H2O <=> 2-Dehydro-3-deoxy-D-arabino-heptonate 7-phosphate + Orthophosphate (R01826, EC 2.5.1.54). Catalysed by 3-deoxy-7-phosphoheptulonate synthase: CNX70_06600, CNX70_24775.
2) 2-Dehydro-3-deoxy-D-arabino-heptonate 7-phosphate => 3-Dehydroquinate. 2-Dehydro-3-deoxy-D-arabino-heptonate 7-phosphate <=> 3-Dehydroquinate + Orthophosphate (R03083, EC 4.2.3.4). Catalysed by shikimate kinase / 3-dehydroquinate synthase: CNX70_03485.
3) 3-Dehydroquinate <=> 3-Dehydroshikimate. 3-Dehydroquinate <=> 3-Dehydroshikimate + H2O (R03084, EC 4.2.1.10). Catalysed by 3-dehydroquinate dehydratase II: aroQ (CNX70_25435).
4) 3-Dehydroshikimate <=> Shikimate. Reaction R02413. No gene is listed for this step.
5) Shikimate => Shikimate 3-phosphate. ATP + Shikimate <=> ADP + Shikimate 3-phosphate (R02412, EC 2.7.1.71). Catalysed by shikimate kinase / 3-dehydroquinate synthase: CNX70_03485.
6) Shikimate 3-phosphate <=> 5-O-(1-Carboxyvinyl)-3-phosphoshikimate. Phosphoenolpyruvate + Shikimate 3-phosphate <=> Orthophosphate + 5-O-(1-Carboxyvinyl)-3-phosphoshikimate (R03460, EC 2.5.1.19). Catalysed by 3-phosphoshikimate 1-carboxyvinyltransferase: aroA (CNX70_08170).
7) 5-O-(1-Carboxyvinyl)-3-phosphoshikimate => Chorismate. 5-O-(1-Carboxyvinyl)-3-phosphoshikimate <=> Chorismate + Orthophosphate (R01714, EC 4.2.3.5). Catalysed by chorismate synthase: CNX70_17455.

## Further reactions
- Prephenate => L-Arogenate. Oxaloacetate + L-Arogenate <=> L-Aspartate + Prephenate (R01731, EC 2.6.1.57). Catalysed by aromatic-amino-acid transaminase: CNX70_21290.
- L-Arogenate => L-Phenylalanine. L-Arogenate <=> L-Phenylalanine + H2O + CO2 (R00691, EC 4.2.1.51). Catalysed by chorismate mutase / prephenate dehydratase: CNX70_08155.
- Shikimate <=> 3-Dehydroshikimate. Shikimate + PQQ <=> 3-Dehydroshikimate + PQQH2 (R02415, EC 1.1.5.8). Catalysed by quinate dehydrogenase (quinone): CNX70_15035.
- Indoleglycerol phosphate <=> Indole. Indoleglycerol phosphate <=> Indole + D-Glyceraldehyde 3-phosphate (R02340, EC 4.2.1.20). Catalysed by tryptophan synthase alpha chain: CNX70_22345; tryptophan synthase beta chain: trpB.
- Indole => L-Tryptophan. L-Serine + Indole <=> L-Tryptophan + H2O (R00674, EC 4.2.1.20). Catalysed by tryptophan synthase alpha chain: CNX70_22345; tryptophan synthase beta chain: trpB.
- Quinate <=> 3-Dehydroquinate. Quinate + PQQ <=> PQQH2 + 3-Dehydroquinate (R01873, EC 1.1.5.8). Catalysed by quinate dehydrogenase (quinone): CNX70_15035.

## Modules complete in this genome
- Tryptophan biosynthesis, chorismate => tryptophan (M00023)
- Phenylalanine biosynthesis, chorismate => phenylpyruvate => phenylalanine (M00024)
- Tyrosine biosynthesis, chorismate => HPP => tyrosine (M00025)
